# Phytohormone action > jasmonic acid > biosynthesis > allene oxidase synthase (AOS)

Organism: Selaginella moellendorffii
Source: MapMan bin assignment (PLAZA 5.0)

Genes assigned to this bin (1):
- SMO252G0004

Identifier: 11.7.1.3
Parent bin: Phytohormone action > jasmonic acid > biosynthesis
